# Chromatin organisation > nucleosome remodeling > ISWI chromatin remodeling complexes > ISWI-CRA complex > component ARID5

Organism: Setaria viridis
Source: MapMan bin assignment (PLAZA 5.0)

Genes assigned to this bin (2):
- LOC117842445 (AT-rich interactive domain-containing protein 4)
- LOC117860949 (AT-rich interactive domain-containing protein 4)

Identifier: 12.4.2.3.2
Parent bin: Chromatin organisation > nucleosome remodeling > ISWI chromatin remodeling complexes > ISWI-CRA complex
